IMP biosynthesis via de novo pathway in Acidovorax temperans

Class: Purine metabolism. Proteins placed by automatic annotation (unreviewed entries).

Sub-pathway: IMP from 5-formamido-1-(5-phospho-D-ribosyl)imidazole-4-carboxamide
Step 1 of 1: IMP cyclohydrolase (EC 3.5.4.10); phosphoribosylaminoimidazolecarboxamide formyltransferase (EC 2.1.2.3). Genes: purH (RP29_12250, A0A0D7KAX0)
  IMP + H2O = 5-formamido-1-(5-phospho-D-ribosyl)imidazole-4-carboxamide [RHEA:18445]
  (6R)-10-formyltetrahydrofolate + 5-amino-1-(5-phospho-beta-D-ribosyl)imidazole-4-carboxamide = 5-formamido-1-(5-phospho-D-ribosyl)imidazole-4-carboxamide + (6S)-5,6,7,8-tetrahydrofolate [RHEA:22192]

Sub-pathway: N(1)-(5-phospho-D-ribosyl)glycinamide from 5-phospho-alpha-D-ribose 1-diphosphate
Step 1 of 2: amidophosphoribosyltransferase (EC 2.4.2.14). Genes: purF (RP29_15495, A0A0D7K5K1)
  5-phospho-beta-D-ribosylamine + L-glutamate + diphosphate = 5-phospho-alpha-D-ribose 1-diphosphate + L-glutamine + H2O [RHEA:14905]
Step 2 of 2: phosphoribosylamine--glycine ligase (EC 6.3.4.13). Genes: purD (RP29_00730, A0A0D7KGR6)
  5-phospho-beta-D-ribosylamine + glycine + ATP = N(1)-(5-phospho-beta-D-ribosyl)glycinamide + ADP + phosphate + H(+) [RHEA:17453]

Sub-pathway: N(2)-formyl-N(1)-(5-phospho-D-ribosyl)glycinamide from N(1)-(5-phospho-D-ribosyl)glycinamide (10-formyl THF route)
Step 1 of 1: phosphoribosylglycinamide formyltransferase 1 (EC 2.1.2.2). Genes: purN (RP29_03685, A0A0D7KBK5)
  N(1)-(5-phospho-beta-D-ribosyl)glycinamide + (6R)-10-formyltetrahydrofolate = N(2)-formyl-N(1)-(5-phospho-beta-D-ribosyl)glycinamide + (6S)-5,6,7,8-tetrahydrofolate + H(+) [RHEA:15053]

Sub-pathway: N(2)-formyl-N(1)-(5-phospho-D-ribosyl)glycinamide from N(1)-(5-phospho-D-ribosyl)glycinamide (formate route)
Step 1 of 1: phosphoribosylglycinamide formyltransferase 2 (EC 6.3.1.21). Genes: purT (RP29_02725, A0A0D7KD01)
  N(1)-(5-phospho-beta-D-ribosyl)glycinamide + formate + ATP = N(2)-formyl-N(1)-(5-phospho-beta-D-ribosyl)glycinamide + ADP + phosphate + H(+) [RHEA:24829]

Sub-pathway: 5-amino-1-(5-phospho-D-ribosyl)imidazole from N(2)-formyl-N(1)-(5-phospho-D-ribosyl)glycinamide
Step 1 of 2: phosphoribosylformylglycinamidine synthase (EC 6.3.5.3). Genes: purL (RP29_14175, A0A0D7K6C5)
  N(2)-formyl-N(1)-(5-phospho-beta-D-ribosyl)glycinamide + L-glutamine + ATP + H2O = 2-formamido-N(1)-(5-O-phospho-beta-D-ribosyl)acetamidine + L-glutamate + ADP + phosphate + H(+) [RHEA:17129]
Step 2 of 2: phosphoribosylformylglycinamidine cyclo-ligase (EC 6.3.3.1). Genes: purM (RP29_10550, A0A0D7K922)
  2-formamido-N(1)-(5-O-phospho-beta-D-ribosyl)acetamidine + ATP = 5-amino-1-(5-phospho-beta-D-ribosyl)imidazole + ADP + phosphate + H(+) [RHEA:23032]

Sub-pathway: 5-amino-1-(5-phospho-D-ribosyl)imidazole-4-carboxylate from 5-amino-1-(5-phospho-D-ribosyl)imidazole (N5-CAIR route)
Step 1 of 2: 5-(carboxyamino)imidazole ribonucleotide synthase (EC 6.3.4.18). Genes: purK (RP29_12800, A0A0D7K738)
  5-amino-1-(5-phospho-beta-D-ribosyl)imidazole + hydrogencarbonate + ATP = 5-carboxyamino-1-(5-phospho-D-ribosyl)imidazole + ADP + phosphate + 2 H(+) [RHEA:19317]
Step 2 of 2: 5-(carboxyamino)imidazole ribonucleotide mutase (EC 5.4.99.18). Genes: purE (RP29_12805, A0A0D7K704)
  5-carboxyamino-1-(5-phospho-D-ribosyl)imidazole + H(+) = 5-amino-1-(5-phospho-D-ribosyl)imidazole-4-carboxylate [RHEA:13193]

Sub-pathway: 5-amino-1-(5-phospho-D-ribosyl)imidazole-4-carboxamide from 5-amino-1-(5-phospho-D-ribosyl)imidazole-4-carboxylate
Step 1 of 2: phosphoribosylaminoimidazolesuccinocarboxamide synthase (EC 6.3.2.6). Genes: purC (RP29_12815, A0A0D7K830)
  5-amino-1-(5-phospho-D-ribosyl)imidazole-4-carboxylate + L-aspartate + ATP = (2S)-2-[5-amino-1-(5-phospho-beta-D-ribosyl)imidazole-4-carboxamido]succinate + ADP + phosphate + 2 H(+) [RHEA:22628]
Step 2 of 2: adenylosuccinate lyase (EC 4.3.2.2). Genes: RP29_01305 (A0A0D7KE49)
  N(6)-(1,2-dicarboxyethyl)-AMP = fumarate + AMP [RHEA:16853]
  (2S)-2-[5-amino-1-(5-phospho-beta-D-ribosyl)imidazole-4-carboxamido]succinate = 5-amino-1-(5-phospho-beta-D-ribosyl)imidazole-4-carboxamide + fumarate [RHEA:23920]

Sub-pathway: formate from 10-formyl-5,6,7,8-tetrahydrofolate
Step 1 of 1: formyltetrahydrofolate deformylase (EC 3.5.1.10). Genes: purU (RP29_08440, A0A0D7KA93)
  (6R)-10-formyltetrahydrofolate + H2O = (6S)-5,6,7,8-tetrahydrofolate + formate + H(+) [RHEA:19833]
